Organism: Chenopodium quinoa
Source: MapMan bin assignment (PLAZA 5.0)

Genes assigned to this bin (4):
AUR62000972, AUR62004994, AUR62004995, LOC110737049

MapMan bin: Nucleotide metabolism > purines > catabolism > guanosine deaminase (GSDA)
Identifier: 6.1.5.2
Parent bin: Nucleotide metabolism > purines > catabolism
